Glycolysis in Blastomonas RAC04

Genome GCF_001713435.1 (Alphaproteobacteria); 10 of 18 orthologous groups present.

- Glk, Glucokinase (COG0837; EC 2.7.1.2): BSY18_RS11240 (WP_069050654.1, 322 aa)
  D-glucose + ATP = D-glucose 6-phosphate + ADP + H(+)
- Pgi, Glucose-6-phosphate isomerase (COG0166; EC 5.3.1.9): BSY18_RS05885 (WP_069049971.1, 505 aa)
  alpha-D-glucose 6-phosphate = beta-D-fructose 6-phosphate
- RbsK, 6-phosphofructokinase, ribokinase family (COG0524; EC 2.7.1.11): BSY18_RS02005 (WP_069051635.1, 332 aa), BSY18_RS17290 (WP_069051309.1, 338 aa)
  beta-D-fructose 6-phosphate + ATP = beta-D-fructose 1,6-bisphosphate + ADP + H(+)
- Fba1, Fructose bisphosphate aldolase, class I (COG3588; EC 4.1.2.13): BSY18_RS05175 (WP_069049892.1, 299 aa)
  beta-D-fructose 1,6-bisphosphate = D-glyceraldehyde 3-phosphate + dihydroxyacetone phosphate
- TpiA, Triosephosphate isomerase (COG0149; EC 5.3.1.1): BSY18_RS03930 (WP_083231295.1, 248 aa)
  D-glyceraldehyde 3-phosphate = dihydroxyacetone phosphate
- GapA, Glyceraldehyde-3-phosphate dehydrogenase (COG0057; EC 1.2.1.12): BSY18_RS05165 (WP_069049890.1, 335 aa)
  D-glyceraldehyde 3-phosphate + phosphate + NAD(+) = (2R)-3-phospho-glyceroyl phosphate + NADH + H(+)
- Pgk, 3-phosphoglycerate kinase (COG0126; EC 2.7.2.3): BSY18_RS05170 (WP_069049891.1, 396 aa)
  (2R)-3-phosphoglycerate + ATP = (2R)-3-phospho-glyceroyl phosphate + ADP
- GpmA, Phosphoglycerate mutase, BPG-dependent (COG0588; EC 5.4.2.11): BSY18_RS03305 (WP_069049642.1, 228 aa)
  (2R)-2-phosphoglycerate = (2R)-3-phosphoglycerate
- Eno, Enolase (COG0148; EC 4.2.1.11): BSY18_RS03765 (WP_069049697.1, 424 aa)
  (2R)-2-phosphoglycerate = phosphoenolpyruvate + H2O
- PykF, Pyruvate kinase (COG0469; EC 2.7.1.40): BSY18_RS02690 (WP_054134401.1, 485 aa)
  pyruvate + ATP = phosphoenolpyruvate + ADP + H(+)
Not found in this genome: Hxk (COG5026), OxdD (COG2140), PfkA (COG0205), Pfk2 (COG4809), Fba (COG0191), FbaB (COG1830), GpmI (COG0696), ApgM (COG3635)
